RNA biosynthesis > RNA polymerase II-dependent transcription > transcription co-activation > MEDIATOR complex > regulatory kinase module > component MED12
Calamus simplicifolius, MapMan bin assignment (PLAZA 5.0)

Identifier: 15.3.4.4.4.1
Parent bin: RNA biosynthesis > RNA polymerase II-dependent transcription > transcription co-activation > MEDIATOR complex > regulatory kinase module

Genes assigned to this bin (2):
- CALSI_Maker00036345
- CALSI_Maker00036348
